A KEGG organism pathway
Organism: Sinirhodobacter sp. HNIBRBA609 (Prokaryotes > Bacteria > Alphaproteobacteria > Paenirhodobacter)
The steps and any description are KEGG's general ones. This genome's genes are matched to them by orthology.

Reaction sequence 1:
Step 1: D-Glucose 1-phosphate => dTDP-glucose. dTTP + D-Glucose 1-phosphate <=> Diphosphate + dTDP-glucose (R02328, EC 2.7.7.24). Catalysed by glucose-1-phosphate thymidylyltransferase: rfbA (O5O51_00140).
Step 2: dTDP-glucose => dTDP-4-oxo-6-deoxy-D-glucose. dTDP-glucose <=> dTDP-4-oxo-6-deoxy-D-glucose + H2O (R06513, EC 4.2.1.46). Catalysed by dTDP-glucose 4,6-dehydratase: rfbB (O5O51_00130).
Step 3: dTDP-4-oxo-6-deoxy-D-glucose <=> dTDP-4-dehydro-beta-L-rhamnose (R06514, EC 5.1.3.13). Catalysed by dTDP-4-dehydrorhamnose 3,5-epimerase: rfbC (O5O51_00125).
Step 4: dTDP-4-dehydro-beta-L-rhamnose => dTDP-L-rhamnose. dTDP-L-rhamnose + NADP+ <=> dTDP-4-dehydro-beta-L-rhamnose + NADPH + H+ (R02777, EC 1.1.1.133). Catalysed by dTDP-4-dehydrorhamnose reductase: rfbD (O5O51_00135).

This pathway is Polyketide sugar unit biosynthesis - Sinirhodobacter sp. HNIBRBA609.
KEGG pathway sinr00523
Class: Metabolism > Metabolism of terpenoids and polyketides

Modules complete in this genome:
dTDP-L-Rha biosynthesis, Glc-1P => dTDP-L-Rha (M00793)
